Organism: Homo sapiens
Category: Drug Action

Summary:
Scopolamine is a belladonna alkaloid with anticholinergic effects indicated for the treatment of nausea and vomiting associated with motion sickness and postoperative nausea and vomiting (PONV). It can be found under the brand names Donnatal, Phenohytro, and Transderm Scop. Acetylcholine (ACh) is a neurotransmitter that can signal through ligand-gated cation channels (nicotinic receptors) and G-protein-coupled muscarinic receptors (mAChRs). ACh signalling via mAChRs located in the central nervous system (CNS) and periphery can regulate smooth muscle contraction, glandular secretions, heart rate, and various neurological phenomena such as learning and memory. mAChRs can be divided into five subtypes, M1-M5, expressed at various levels throughout the brain. Also, M2 receptors are found in the heart and M3 receptors in smooth muscles, mediating effects apart from the direct modulation of the parasympathetic nervous system. While M1, M3, and M5 mAChRs primarily couple to Gq proteins to activate phospholipase C, M2 and M4 mainly couple to Gi/o proteins to inhibit adenylyl cyclase and modulate cellular ion flow. This system, in part, helps to control physiological responses such as nausea and vomiting. The significance of these observations to scopolamine's current therapeutic indications of preventing nausea and vomiting is unclear but is linked to its anticholinergic effect and ability to alter signalling through the CNS associated with vomiting. Possible side effects of using scopolamine may include disorientation, dry mouth, drowsiness, and sweating.

Proteins:
Muscarinic acetylcholine receptor M1 (CHRM1, P11229); Muscarinic acetylcholine receptor M2 (CHRM2, P08172); Muscarinic acetylcholine receptor M3 (CHRM3, P20309); Muscarinic acetylcholine receptor M4 (CHRM4, P08173); Voltage-dependent N-type calcium channel subunit alpha-1B (CACNA1B, Q00975); Voltage-dependent calcium channel subunit alpha-2/delta-2 (CACNA2D2, Q9NY47); Voltage-dependent L-type calcium channel subunit beta-4 (CACNB4, O00305); Voltage-dependent L-type calcium channel subunit beta-1 (CACNB1, Q02641); Vesicular acetylcholine transporter (SLC18A3, Q16572); High affinity choline transporter 1 (SLC5A7, Q9GZV3); Choline O-acetyltransferase (CHAT, P28329); Acetylcholinesterase (ACHE, P22303)

Compounds and other labels in the diagram:
Acetic acid; Acetyl-CoA; Acetylcholine ; Calcium; Choline; Coenzyme A; Magnesium; Scopolamine; Trihexyphenidyl; Water

Reactions among these elements:
1. Acetylcholine  => Choline; enzyme: Acetylcholinesterase (ACHE), Choline O-acetyltransferase (CHAT)

References:
PMID 29126136, PMID 24903776, PMID 31711626

Pathway: Scopolamine Action Pathway (PW128002)